Organism: Arabidopsis thaliana
Source: MapMan bin assignment (PLAZA 5.0)

Genes assigned to this bin (2):
- AT1G18000 (Major facilitator superfamily protein)
- AT1G18010 (Major facilitator superfamily protein)

MapMan bin: Solute transport > carrier-mediated transport > MFS superfamily > N-acetylglucosamine transporter (NGT)
Identifier: 24.2.2.11
Parent bin: Solute transport > carrier-mediated transport > MFS superfamily
